Glutathione metabolism in Kutzneria viridogrisea DSM 43870

Class: Sulfur metabolism. Proteins placed by automatic annotation (unreviewed entries).

Member: gamma-glutamyltransferase (EC 2.3.2.2); glutathione gamma-glutamate hydrolase (EC 3.4.19.13). Genes: KALB_2773 (W5W6N9)
  an N-terminal (5-L-glutamyl)-[peptide] + an alpha-amino acid = 5-L-glutamyl amino acid + an N-terminal L-alpha-aminoacyl-[peptide] [RHEA:23904]
  glutathione + H2O = L-cysteinylglycine + L-glutamate [RHEA:28807]
  an S-substituted glutathione + H2O = an S-substituted L-cysteinylglycine + L-glutamate [RHEA:59468]
